Organism: Thermosphaera aggregans DSM 11486. Proteins placed by automatic annotation (unreviewed entries).

Sub-pathway: L-homocysteine from S-adenosyl-L-homocysteine
Step 1 of 1: adenosylhomocysteinase (EC 3.13.2.1). Genes: ahcY (Tagg_1296, D5U359)
  S-adenosyl-L-homocysteine + H2O = L-homocysteine + adenosine [RHEA:21708]

Pathway: L-homocysteine biosynthesis (amino-acid biosynthesis) in Thermosphaera aggregans DSM 11486.
